Organism: Oryza sativa Japonica Group
Source: MapMan bin assignment (MapMan store resource 541)

Genes assigned to this bin (2):
- LOC4327833 (V-type proton ATPase subunit B 2)
- LOC4341339 (V-type proton ATPase subunit B 1)

MapMan bin: Solute transport > primary active transport > V-type ATPase complex > peripheral V1 subcomplex > subunit B
Identifier: 24.1.1.2.2
Parent bin: Solute transport > primary active transport > V-type ATPase complex > peripheral V1 subcomplex
